Nonribosomal peptide structures - Providencia xihuensis
KEGG pathway pxh01054
Organism: Providencia xihuensis (Prokaryotes > Bacteria > Enterobacteria > Providencia)
Projected from a reference pathway through KEGG orthologs, so not all of it need apply to this organism.
Only part of this genome's gene assignments is listed here.
Class: Metabolism > Metabolism of terpenoids and polyketides

## Genes
ACE2AL_12795: aspartate/glutamate racemase family protein [K01779; EC 5.1.1.13]
